Chromatin organisation > post-translational histone modification > histone acetylation > NuA4 histone acetyltransferase complex > TINTIN module
Erigeron canadensis, MapMan bin assignment (PLAZA 5.0)

Identifier: 12.3.1.1.3
Parent bin: Chromatin organisation > post-translational histone modification > histone acetylation > NuA4 histone acetyltransferase complex
Child terms with annotated genes: Chromatin organisation > post-translational histone modification > histone acetylation > NuA4 histone acetyltransferase complex > TINTIN module > component EAF7 (1); Chromatin organisation > post-translational histone modification > histone acetylation > NuA4 histone acetyltransferase complex > TINTIN module > methylation reader component MRG (3)

Chromatin organisation > post-translational histone modification > histone acetylation > NuA4 histone acetyltransferase complex > TINTIN module > component EAF7 (1):
- ECA246G0948

Chromatin organisation > post-translational histone modification > histone acetylation > NuA4 histone acetyltransferase complex > TINTIN module > methylation reader component MRG (3):
- ECA238G0306
- ECA247G4141
- ECA232G1505
